CTP biosynthesis via de novo pathway in Fusarium austroafricanum

Class: Pyrimidine metabolism. Proteins placed by automatic annotation (unreviewed entries).

Sub-pathway: CTP from UDP
Step 2 of 2: CTP synthase (glutamine hydrolyzing) (EC 6.3.4.2). Genes: F53441_5522 (A0A8H4KLQ0)
  UTP + L-glutamine + ATP + H2O = CTP + L-glutamate + ADP + phosphate + 2 H(+) [RHEA:26426]
